oculogyric crisis
Mus musculus, Rat Genome Database disease ontology annotations

A focal dystonia that is characterized by a prolonged involuntary upward deviation of the eyes.

Identifier: DOID:0050842
Parent terms: is a focal dystonia
Evidence codes: ISO sequence orthology

Genes annotated directly (3):
- Atp1a3 (ATPase, Na+/K+ transporting, alpha 3 polypeptide): ISO from ClinVar PMID:15260953
- Ezh1 (enhancer of zeste 1 polycomb repressive complex 2 subunit): ISO from ClinVar PMID:25741868
- Lig3 (ligase III, DNA, ATP-dependent): ISO from ClinVar PMID:25741868
